Pathway: Tryptophan metabolism - Couchioplanes caeruleus
KEGG pathway ccaz00380
Organism: Couchioplanes caeruleus (Prokaryotes > Bacteria > Actinomycetota > Couchioplanes)
Projected from a reference pathway through KEGG orthologs, so not all of it need apply to this organism.
Class: Metabolism > Amino acid metabolism

## Reactions
L-Tryptophan => L-Formylkynurenine. L-Tryptophan + Oxygen <=> L-Formylkynurenine (R00678, EC 1.13.11.11). Catalysed by tryptophan 2,3-dioxygenase: kynA (COUCH_10690).
3-Hydroxy-L-kynurenine => 3-Hydroxyanthranilate. 3-Hydroxy-L-kynurenine + H2O <=> 3-Hydroxyanthranilate + L-Alanine (R02668, EC 3.7.1.3). Catalysed by kynureninase: kynU (COUCH_10695).
3-Hydroxyanthranilate => Cinnavalininate. 2 3-Hydroxyanthranilate + 4 Oxygen <=> Cinnavalininate + 2 Superoxide + 2 Hydrogen peroxide + 2 H+ (R02670, EC 1.11.1.21, 1.11.1.6). Catalysed by catalase: COUCH_27985; catalase-peroxidase: katG (COUCH_27830).
Indole-3-acetaldehyde => Indole-3-acetate. Indole-3-acetaldehyde + NAD+ + H2O <=> Indole-3-acetate + NADH + H+ (R02678, EC 1.2.1.3). Catalysed by aldehyde dehydrogenase (NAD+): COUCH_04470, COUCH_04980.
L-Formylkynurenine => Formylanthranilate. L-Formylkynurenine + H2O <=> Formylanthranilate + L-Alanine (R03936, EC 3.7.1.3). Catalysed by kynureninase: kynU.
L-Kynurenine => Anthranilate. L-Kynurenine + H2O <=> Anthranilate + L-Alanine (R00987, EC 3.7.1.3). Catalysed by kynureninase: kynU.
3-Hydroxykynurenamine => 4,8-Dihydroxyquinoline. 3-Hydroxykynurenamine + Oxygen <=> 4,8-Dihydroxyquinoline + Ammonia + Hydrogen peroxide (R04907, EC 1.4.3.4). Catalysed by monoamine oxidase: COUCH_24615.
2-Oxoadipate => Glutaryl-CoA. 2-Oxoadipate + CoA + NAD+ <=> Glutaryl-CoA + CO2 + NADH + H+ (R01933, EC 1.2.1.-). Catalysed by dihydrolipoyl dehydrogenase: lpdA (COUCH_30400), lpdA (COUCH_32875).
Crotonoyl-CoA => (S)-3-Hydroxybutanoyl-CoA. (S)-3-Hydroxybutanoyl-CoA <=> Crotonoyl-CoA + H2O (R03026, EC 4.2.1.17). Catalysed by enoyl-CoA hydratase: COUCH_07440.
Acetoacetyl-CoA => Acetyl-CoA. 2 Acetyl-CoA <=> CoA + Acetoacetyl-CoA (R00238, EC 2.3.1.9). Catalysed by acetyl-CoA C-acetyltransferase: COUCH_07310, COUCH_34300.
5-Hydroxykynurenamine => 4,6-Dihydroxyquinoline. 5-Hydroxykynurenamine + H2O + Oxygen <=> 4,6-Dihydroxyquinoline + Ammonia + Hydrogen peroxide + H2O (R04908, EC 1.4.3.4). Catalysed by monoamine oxidase: COUCH_24615.
Serotonin => 5-Hydroxyindoleacetaldehyde. Serotonin + H2O + Oxygen <=> 5-Hydroxyindoleacetaldehyde + Ammonia + Hydrogen peroxide (R02908, EC 1.4.3.4). Catalysed by monoamine oxidase: COUCH_24615.
5-Hydroxyindoleacetaldehyde => 5-Hydroxyindoleacetate. 5-Hydroxyindoleacetaldehyde + NAD+ + H2O <=> 5-Hydroxyindoleacetate + H+ + NADH (R04903, EC 1.2.1.3). Catalysed by aldehyde dehydrogenase (NAD+): COUCH_04470, COUCH_04980.
Tryptamine => Indole-3-acetaldehyde. Tryptamine + H2O + Oxygen <=> Indole-3-acetaldehyde + Ammonia + Hydrogen peroxide (R02173, EC 1.4.3.4). Catalysed by monoamine oxidase: COUCH_24615.
